Purine metabolism in Gimesia maris DSM 8797
Subsystem of EMBL GEMs Gimesia maris DSM 8797, a genome-scale metabolic model of Gimesia maris DSM 8797. It holds 3 reactions and 2 genes.
The model file names no subsystems; reactions are grouped by the subsystem or pathway that their identifiers have in BiGG, VMH, KEGG or MetaCyc, so a group may be only a fragment of its pathway.

1. Deoxyguanosine kinase, EC 2.7.1.113, 2.7.1.145, 2.7.1.74
   ATP + Deoxyguanosine -> ADP + DGMP + H+  (cytosol)

2. Gnnuc, EC 3.2.2.8
   Guanosine + H2O -> Guanine + D-Ribose  (cytosol)
   Genes: WP_002648635.1

3. Nucleoside diphosphate kinase  ATPIDP, EC 2.7.4.6
   ATP + IDP -> ADP + ITP  (cytosol)
   Genes: ndk